UDP-N-acetyl-alpha-D-glucosamine biosynthesis in Ignicoccus hospitalis KIN4/I

Class: Nucleotide-sugar biosynthesis. Proteins placed by automatic annotation (unreviewed entries).

Sub-pathway: UDP-N-acetyl-alpha-D-glucosamine from N-acetyl-alpha-D-glucosamine 1-phosphate
Step 1 of 1: UDP-N-acetylglucosamine diphosphorylase (EC 2.7.7.23); glucosamine-1-phosphate N-acetyltransferase (EC 2.3.1.157). Genes: Igni_0873 (A8AAV3)
  N-acetyl-alpha-D-glucosamine 1-phosphate + UTP + H(+) = UDP-N-acetyl-alpha-D-glucosamine + diphosphate [RHEA:13509]
  alpha-D-glucosamine 1-phosphate + acetyl-CoA = N-acetyl-alpha-D-glucosamine 1-phosphate + CoA + H(+) [RHEA:13725]
